Organism: Solanum lycopersicum
Source: MapMan bin assignment (PLAZA 5.0)

Feruloyl-CoA 6-hydroxylase (3):
- LOC101266300 (feruloyl CoA ortho-hydroxylase 1)
- Solyc10g032565.1
- Solyc10g044447.1

Scopoletin 8-hydroxylase (1):
- LOC101262174 (scopoletin 8-hydroxylase)

MapMan bin: Nutrient uptake > metal homeostasis > iron > chelation-based strategy uptake > iron-mobilizing coumarin biosynthesis
Identifier: 25.4.2.2.3
Parent bin: Nutrient uptake > metal homeostasis > iron > chelation-based strategy uptake
Child terms with annotated genes: Nutrient uptake > metal homeostasis > iron > chelation-based strategy uptake > iron-mobilizing coumarin biosynthesis > feruloyl-CoA 6-hydroxylase (3); Nutrient uptake > metal homeostasis > iron > chelation-based strategy uptake > iron-mobilizing coumarin biosynthesis > scopoletin 8-hydroxylase (1)
